TRNA-queuosine biosynthesis in Vreelandella zhuhanensis

Class: tRNA modification. Proteins placed by automatic annotation (unreviewed entries).

Member: preQ1 synthase (EC 1.7.1.13). Genes: queF (GPM19_15095, A0A7X3KRE7)
  7-aminomethyl-7-carbaguanine + 2 NADP(+) = 7-cyano-7-carbaguanine + 2 NADPH + 3 H(+) [RHEA:13409]
Member: tRNA-guanosine(34) preQ1 transglycosylase (EC 2.4.2.29). Genes: tgt (GPM19_03355, A0A7X3H091)
  7-aminomethyl-7-carbaguanine + guanosine(34) in tRNA = 7-aminomethyl-7-carbaguanosine(34) in tRNA + guanine [RHEA:24104]
Member: S-adenosylmethionine:tRNA ribosyltransferase-isomerase (EC 2.4.99.17). Genes: queA (GPM19_03350, A0A7X3GYH9)
  7-aminomethyl-7-carbaguanosine(34) in tRNA + S-adenosyl-L-methionine = epoxyqueuosine(34) in tRNA + adenine + L-methionine + 2 H(+) [RHEA:32155]
Member: epoxyqueuosine reductase (EC 1.17.99.6). Genes: queG (GPM19_01505, A0A7X3GXU4)
  epoxyqueuosine(34) in tRNA + AH2 = queuosine(34) in tRNA + A + H2O [RHEA:32159]
